Organism: Maudiozyma barnettii. Proteins placed by automatic annotation (unreviewed entries).

Sub-pathway: L-tryptophan from chorismate
Step 3 of 5: phosphoribosylanthranilate isomerase (EC 5.3.1.24). Genes: KABA2_06S01210 (A0A8H2VGJ6)
  N-(5-phospho-beta-D-ribosyl)anthranilate = 1-(2-carboxyphenylamino)-1-deoxy-D-ribulose 5-phosphate [RHEA:21540]
Step 4 of 5: indole-3-glycerol-phosphate synthase (EC 4.1.1.48); anthranilate synthase (EC 4.1.3.27). Genes: KABA2_04S13376 (A0A8H2VFV9)
  1-(2-carboxyphenylamino)-1-deoxy-D-ribulose 5-phosphate + H(+) = (1S,2R)-1-C-(indol-3-yl)glycerol 3-phosphate + CO2 + H2O [RHEA:23476]
  chorismate + L-glutamine = anthranilate + pyruvate + L-glutamate + H(+) [RHEA:21732]
Step 5 of 5: tryptophan synthase (EC 4.2.1.20). Genes: KABA2_05S08096 (A0A8H2VH03)
  (1S,2R)-1-C-(indol-3-yl)glycerol 3-phosphate + L-serine = D-glyceraldehyde 3-phosphate + L-tryptophan + H2O [RHEA:10532]

Not placed at a step:
Other members. Genes: KABA2_01S07766 (A0A8H2VBG9)

Pathway: L-tryptophan biosynthesis (amino-acid biosynthesis) in Maudiozyma barnettii.
